gibberellin biosynthesis I (non C-3, non C-13 hydroxylation)

Organism: Sorghum bicolor
Source: SorghumBicolorCyc table of 20230103 (computationally predicted pathway/genome database)

Identifier: PWY-5070
Synonyms: gibberellin biosynthesis I (late C-3 hydroxylation); gibberellin biosynthesis I (late C-13 hydroxylation)
Pathway class: Gibberellin biosynthesis
Linked pathways: gibberellin A12 -> GA12 biosynthesis
Evidence in the reference record: experimental
References: PMID 5638147, 11986764, 15075394

Summary (from the reference record of this pathway):
General Information: At the time of this review, 136 fully characterized gibberellins (starting with GA1 [PMID 5638147]) have been identified in more than a hundred vascular plant species, seven bacteria and seven fungi [PMID 11986764]. Of these gibberellins only a few have biological activity. Many of the GAs identified early in the history of the discovery of these hormones are the ones which possess the highest biological activity. These include GA1, GA3, GA4, GA5, GA6 and GA7. GA1 is the most active GA for stem elongation in Zea mays and Pisum sativum, while GA4 is the most active GA in Cucurbitaceae and in Arabidopsis thaliana. GA3 (gibberellic acid), on the other hand, has been identified in more than 40 plants and is the major GA in the fungus Gibberella fujikuroi. GA3 is used commercially to promote seed germination, stem elongation and fruit growth. In Lolium, GA5 and GA6 have been shown to enhance flowering, whilst GA1 and GA4 enhanced stem elongation [PMID 12475622]. Gibberellins are diterpenes which, in higher plants, are synthesized in the plastids from glyceraldehyde-3-phosphate and pyruvate via the isopentenyl diphosphate (IPP). They all have either 19 or 20 carbon units grouped into either four or five ring systems (see C20 skeleton and C19 skeleton, respectively). The fifth ring is a lactone ring. GAs containing a tetracyclic ent-gibberellane structure (C20 skeleton) are called C20-GAs, whereas GAs containing a pentacyclic 20-nor-ent-gibberellane structure (C19 skeleton) are called C19-GAs. C20-GAs do not usually have biological activity but can be metabolized to active C19-GAs (note that not all C19-GAs are bioactive). Gibberellins are believed to be synthesized in young tissues of the shoot and also the developing seed. It is uncertain whether young root tissues also produce gibberellins. There is also some evidence that leaves may be the source of some biosynthesis. Active gibberellins show many physiological effects, each depending on the type of gibberellin present as well as the species of plant. Some of the physiological processes stimulated by gibberellins are: i) stimulation of stem elongation by stimulating cell division and elongation, ii) stimulation of bolting/flowering in response to long days, iii) interruption of seed dormancy in plants requiring stratification or light to induce germination, iv) stimulation of enzyme production (α-amylases) in germinating cereal grains for mobilization of seed reserves, v) induction of maleness in dioecious flowers (sex expression), vi) parthenocarpic (seedless) fruit development, and vii) delay of senescence in leaves and citrus fruits. Certain commercial chemicals which are used to stunt growth do so in part because they block the synthesis of gibberellins. Some of these chemicals are phosphon D, amo-1618, cycocel, ancymidol and paclobutrazol (more inhibitors of GA biosynthesis can be found in ). During active growth, the plant will maintain giberellin homeostasis by metabolizing most gibberellins by rapid hydroxylation to inactive conjugates. Active gibberellin A3 is degraded much slower which helps to explain the symptoms observed in the disease bakanae caused by the rice pathogen Gibberella fujikuroi. This pathogen produces large amounts of GA3 which it secretes. Inactive conjugates might be stored or translocated via the phloem and xylem before their release (activation) at the proper time and in the proper tissue. This Pathways: GA12, the first true gibberellin is synthesized in plastids (see GA12 biosynthesis). It is then further oxidized in the cytosol to a wide range of gibberellins. Depending on the sequence of hydroxylation at the 3β- and 13-positions, parallel pathways branch from GA12 to the C19-GAs, the number and prevalence of these branch pathways varying from species to species. The presence of the non 3, 13-hydroxylation branch pathway (also known as late 3, 13-hydroxylation), a pathway originating from GA12 and leading to the hydroxylated C19 GA4 has been demonstrated in many species including rice, wheat and Arabidopsis thaliana [PMID 15075394, 16160850, 2236013]. Enzymes: The reactions of this pathway are catalyzed by 2-oxoglutarate-dependent dioxygenases. The first enzyme, gibberellin 20-oxidase, catalyzes the removal of C-20, thereby forming the C19-skeleton in GA4. This enzyme performs the sequential oxidation of C-20 to the alcohol and aldehyde, followed by the removal of the C atom through formation of the 4, 10-lactone ring. The alcohol intermediate (GA15) must be in its open lactone form (free alcohol) to be catalyzed by the enzyme. It is however extracted from plants in its closed δ-lactone form (gibberellin A15 (closed lactone form)) which is no longer oxidized by GA20-oxidases. Although it is not certain whether this form occurs naturally in planta or is an artifact of the extraction procedure, it is interesting to note that spinach cell-free extracts contain an enzyme able to catalyze the conversion of the δ-lactone form to its free alcohol form. Additional oxidation reactions leading to the formation of growth-active GAs such as GA4 are performed by gibberellin 3-oxidases which, depending on the species, are varyingly regiospecific.

Reactions in order:
1. gibberellin A12 + 2-oxoglutarate + dioxygen => gibberellin A15 (open lactone form) + succinate + CO2 (EC 1.14.11; RXN1F-162)
   enzyme: (gibberellin-12), 2-oxoglutarate:oxygen oxidoreductase, encoded by Sobic.001G166401, Sobic.001G005300, Sobic.002G046500
2. gibberellin A15 (open lactone form) + dioxygen + 2-oxoglutarate => gibberellin A24 + H2O + CO2 + succinate (EC 1.14.11; RXN1F-163)
   enzyme: (gibberellin-15), 2-oxoglutarate:oxygen oxidoreductase, encoded by Sobic.001G166401, Sobic.001G005300, Sobic.002G046500
3. gibberellin A24 + dioxygen + 2-oxoglutarate => H+ + gibberellin A9 + 2 CO2 + succinate (EC 1.14.11; RXN1F-164)
   enzyme: (gibberellin-24), 2-oxoglutarate:oxygen oxidoreductase, encoded by Sobic.003G287100, Sobic.001G166401, Sobic.001G005300, Sobic.006G203900, Sobic.002G073800, Sobic.002G046500
4. gibberellin A9 + 2-oxoglutarate + dioxygen => gibberellin A4 + succinate + CO2 (EC 1.14.11; RXN1F-165)
   no enzyme is linked to this step in the database
5. gibberellin A24 + 2-oxoglutarate + dioxygen => H+ + gibberellin A25 + CO2 + succinate (EC 1.14.11; RXN1F-99)
   no enzyme is linked to this step in the database
   follows step 2
6. gibberellin A25 + 2-oxoglutarate + dioxygen => gibberellin A13 + succinate + CO2 (EC 1.14.11; RXN-6541)
   no enzyme is linked to this step in the database
7. gibberellin A24 + 2-oxoglutarate + dioxygen => gibberellin A36 + succinate + CO2 (EC 1.14.11; RXN-6523)
   no enzyme is linked to this step in the database
   follows step 2

Genes (6): Sobic.001G166401, Sobic.001G005300, Sobic.002G046500, Sobic.003G287100, Sobic.006G203900, Sobic.002G073800
